Organism: Aurantimonas endophytica. Proteins placed by automatic annotation (unreviewed entries).

Sub-pathway: UDP-alpha-D-glucuronate from UDP-alpha-D-glucose
Step 1 of 1: UDP-glucose 6-dehydrogenase (EC 1.1.1.22). Genes: GGR03_002192 (A0A7W6HDQ9), GGR03_003808 (A0A7W6MR88)
  UDP-alpha-D-glucose + 2 NAD(+) + H2O = UDP-alpha-D-glucuronate + 2 NADH + 3 H(+) [RHEA:23596]

Pathway: UDP-alpha-D-glucuronate biosynthesis (nucleotide-sugar biosynthesis) in Aurantimonas endophytica.
